Coenzyme F420 biosynthesis in Cryobacterium adonitolivorans

Class: Cofactor biosynthesis. Proteins placed by automatic annotation (unreviewed entries).

Member: phosphoenolpyruvate guanylyltransferase (EC 2.7.7.105). Genes: cofC (E3O42_15520, A0A4R8W1W7)
  phosphoenolpyruvate + GTP + H(+) = enolpyruvoyl-2-diphospho-5'-guanosine + diphosphate [RHEA:30519]
